Nitrate reduction (assimilation) in Aeromicrobium phoceense

Class: Nitrogen metabolism. Proteins placed by automatic annotation (unreviewed entries).

Member: assimilatory sulfite reductase (ferredoxin) (EC 1.8.7.1). Genes: nirB (H1W00_08310, A0A838XIN2)
  hydrogen sulfide + 6 oxidized [2Fe-2S]-[ferredoxin] + 3 H2O = sulfite + 6 reduced [2Fe-2S]-[ferredoxin] + 7 H(+) [RHEA:23132]
